Organism: Homo sapiens

Components:
1. HMGN2 (Non-histone chromosomal protein HMG-17, UniProt P05204)
2. GBE1 (1,4-alpha-glucan-branching enzyme, UniProt Q04446)

hu.MAP: huMAP3_03670.1
Evidence: machine learning method evidence used in automatic assertion (ECO:0008004)

Complex: Predicted complex GBE1-HMGN2
Complex Portal accession: CPX-16258